# Colorectal cancer - Panthera tigris altaica (Amur tiger)
KEGG pathway ptg05210
Organism: Panthera tigris altaica (Amur tiger) (Eukaryotes > Animals > Mammals > Carnivora)
Genes are placed on KEGG's reference pathway by orthology. The organism may not use every step.
Class: Human Diseases > Cancer: specific types

Colorectal cancer (CRC) is the second largest cause of cancer-related deaths in Western countries. CRC arises from the colorectal epithelium as a result of the accumulation of genetic alterations in defined oncogenes and tumour suppressor genes (TSG). Two major mechanisms of genomic instability have been identified in sporadic CRC progression. The first, known as chromosomal instability (CIN), results from a series of genetic changes that involve the activation of oncogenes such as K-ras and inactivation of TSG such as p53, DCC/Smad4, and APC. The second, known as microsatellite instability (MSI), results from inactivation of the DNA mismatch repair genes MLH1 and/or MSH2 by hypermethylation of their promoter, and secondary mutation of genes with coding microsatellites, such as transforming growth factor receptor II (TGF-RII) and BAX. Hereditary syndromes have germline mutations in specific genes (mutation in the tumour suppressor gene APC on chromosome 5q in FAP, mutated DNA mismatch repair genes in HNPCC).

Interactions and regulation (reference wiring, genes placed by orthology)
GSK3B has lost its interaction with CTNNB1.
CTNNB1 activates TCF7 group (TCF7, TCF7L1, TCF7L2, LEF1).
TCF7 group induces expression of BIRC5, MYC and CCND1.
KRAS activates PIK3CD group (PIK3CD, PIK3CA, PIK3CB, PIK3R3, PIK3R1, PIK3R2), BRAF/RAF1/ARAF and RALGDS.
PIK3CD group activates AKT3/AKT2.
AKT3/AKT2 phosphorylates GSK3B, BAD and CASP9.
BRAF/RAF1/ARAF phosphorylates MAP2K1/MAP2K2.
MAP2K1/MAP2K2 phosphorylates MAPK3/MAPK1.
MAPK3/MAPK1 phosphorylates JUN, FOS and MYC.
MYC induces expression of CCND1.
FOS induces expression of CCND1.
JUN induces expression of CCND1.
RALGDS activates RALA/RALB.
RALA/RALB activates RAC1 group (RAC1, RAC2, RAC3, RHOA).
RAC1 group activates MAPK8/MAPK10/MAPK9.
The complex of TGFBR1 + TGFBR2 has lost its interaction with SMAD2/SMAD3.
SMAD2/SMAD3 binds SMAD4.
CASP3 activates DCC.
DCC has lost its interaction with the complex of CASP9 + APPL1.
The complex of CASP9 + APPL1 has lost its interaction with CASP3.
BAX inhibits BCL2.
EGF activates EGFR.
EGFR activates GRB2.
EGFR indirectly activates PIK3CD group.
GRB2 activates SOS1/SOS2.
SOS1/SOS2 activates HRAS/KRAS/NRAS.
HRAS/KRAS/NRAS activates BRAF/RAF1/ARAF.
BRAF/RAF1/ARAF activates MAP2K1/MAP2K2 by phosphorylation.
MAP2K1/MAP2K2 activates MAPK3/MAPK1 by phosphorylation.
PIK3CD group activates Phosphatidylinositol-3,4,5-trisphosphate.
Phosphatidylinositol-3,4,5-trisphosphate activates AKT3/AKT2.
AKT3/AKT2 activates MTOR.
MTOR activates RPS6KB2/RPS6KB1.
PMAIP1 inhibits BCL2.
BCL2L11 inhibits BCL2.
BAD inhibits BCL2.
BBC3 inhibits BCL2.
TP53 has lost its interaction with CDKN1A, GADD45A/GADD45B, BAX, BAK1, DDB2 and POLK.
TGFA activates EGFR.
EREG activates EGFR.
AREG activates EGFR.

Genes
PIK3CD (102953082): phosphatidylinositol-4,5-bisphosphate 3-kinase catalytic subunit delta [K00922; EC 2.7.1.153]
PIK3CA (102965070): phosphatidylinositol-4,5-bisphosphate 3-kinase catalytic subunit alpha [K00922; EC 2.7.1.153]
PIK3CB (102972487): phosphatidylinositol-4,5-bisphosphate 3-kinase catalytic subunit beta [K00922; EC 2.7.1.153]
APC (102948725): APC, WNT signaling pathway regulator [K02085]
CTNNB1 (102959570): catenin beta 1 [K02105]
AXIN1 (102951323): axin 1 [K02157]
BAD (102956027): BCL2 associated agonist of cell death [K02158]
BAX (102949153): BCL2 associated X, apoptosis regulator [K02159]
BCL2 (102953487): BCL2, apoptosis regulator [K02161]
CASP3 (102954729): caspase 3 [K02187; EC 3.4.22.56]
TCF7 (102957988): transcription factor 7 (T-cell specific, HMG-box) [K02620]
PIK3R3 (102949853): phosphoinositide-3-kinase regulatory subunit 3 [K02649]
PIK3R1 (102952993): phosphoinositide-3-kinase regulatory subunit 1 [K02649]
PIK3R2 (102967709): phosphoinositide-3-kinase regulatory subunit 2 [K02649]
HRAS (102952119): HRas proto-oncogene, GTPase [K02833]
GSK3B (102961382): glycogen synthase kinase 3 beta [K03083; EC 2.7.11.26]
SOS1 (102949403): SOS Ras/Rac guanine nucleotide exchange factor 1 [K03099]
SOS2 (102950748): SOS Ras/Rho guanine nucleotide exchange factor 2 [K03099]
POLK (102962803): DNA polymerase kappa [K03511; EC 2.7.7.7]
EGF (102959656): epidermal growth factor [K04357]
EGFR (102967370): epidermal growth factor receptor [K04361; EC 2.7.10.1]
GRB2 (102970459): growth factor receptor bound protein 2 [K04364]
BRAF (102951082): B-Raf proto-oncogene, serine/threonine kinase [K04365; EC 2.7.11.1]
RAF1 (102955852): Raf-1 proto-oncogene, serine/threonine kinase [K04366; EC 2.7.11.1]
MAP2K1 (102969757): mitogen-activated protein kinase kinase 1 [K04368; EC 2.7.12.2]
MAP2K2 (102956808): mitogen-activated protein kinase kinase 2 [K04369; EC 2.7.12.2]
MAPK3 (102960964): mitogen-activated protein kinase 3 [K04371; EC 2.7.11.24]
MAPK1 (102964841): mitogen-activated protein kinase 1 [K04371; EC 2.7.11.24]
MYC (102954147): v-myc avian myelocytomatosis viral oncogene homolog [K04377]
FOS (102952769): Fos proto-oncogene, AP-1 transcription factor subunit [K04379]
AXIN2 (102967280): axin 2 [K04385]
TGFBR2 (102958413): transforming growth factor beta receptor 2 [K04388; EC 2.7.11.30]
RAC1 (102968561): ras-related C3 botulinum toxin substrate 1 (rho family, small GTP binding protein Rac1) [K04392]
CASP9 (102967404): caspase 9 [K04399; EC 3.4.22.62]
GADD45A (102951885): growth arrest and DNA damage inducible alpha [K04402]
GADD45B (102964763): growth arrest and DNA damage inducible beta [K04402]
MAPK8 (102950880): mitogen-activated protein kinase 8 [K04440; EC 2.7.11.24]
MAPK10 (102959159): mitogen-activated protein kinase 10 [K04440; EC 2.7.11.24]
MAPK9 (102963096): mitogen-activated protein kinase 9 [K04440; EC 2.7.11.24]
JUN (102958666): Jun proto-oncogene, AP-1 transcription factor subunit [K04448]
TP53 (102962571): tumor protein p53 [K04451]
AKT3 (102952603): AKT serine/threonine kinase 3 [K04456; EC 2.7.11.1]
AKT2 (102954757): AKT serine/threonine kinase 2 [K04456; EC 2.7.11.1]
TCF7L1 (102958078): transcription factor 7 like 1 [K04490]
TCF7L2 (102961321): transcription factor 7 like 2 [K04491]
LEF1 (102970026): lymphoid enhancer binding factor 1 [K04492]
SMAD2 (102971687): SMAD family member 2 [K04500]
SMAD4 (102961093): SMAD family member 4 [K04501]
CCND1 (102959906): cyclin D1 [K04503]
RHOA (102952555): ras homolog family member A [K04513]
TGFBR1 (102950020): transforming growth factor beta receptor 1 [K04674; EC 2.7.11.30]
RPS6KB2 (102950850): ribosomal protein S6 kinase B2 [K04688; EC 2.7.11.1]
RPS6KB1 (102960736): ribosomal protein S6 kinase B1 [K04688; EC 2.7.11.1]
CDKN1A (102964051): cyclin dependent kinase inhibitor 1A [K06625]
DCC (102963748): deleted in colorectal carcinoma [K06765]
MTOR (102967196): mechanistic target of rapamycin [K07203; EC 2.7.11.1]
KRAS (102957350): KRAS proto-oncogene, GTPase [K07827]
NRAS (102952980): neuroblastoma RAS viral oncogene homolog [K07828]
RALA (102961464): RAS like proto-oncogene A [K07834]
RALB (102968600): RAS like proto-oncogene B [K07835]
RAC2 (102961922): ras-related C3 botulinum toxin substrate 2 (rho family, small GTP binding protein Rac2) [K07860]
RAC3 (102955504): ras-related C3 botulinum toxin substrate 3 (rho family, small GTP binding protein Rac3) [K07861]
BIRC5 (102950505): baculoviral IAP repeat containing 5 [K08731]
RALGDS (102965767): ral guanine nucleotide dissociation stimulator [K08732]
APPL1 (102956094): adaptor protein, phosphotyrosine interacting with PH domain and leucine zipper 1 [K08733]
MLH1 (102968664): DNA mismatch repair protein MLH1 [K08734]
MSH2 (102954275): DNA mismatch repair protein MSH2 [K08735]
MSH3 (102950877): DNA mismatch repair protein MSH3 [K08736]
MSH6 (102953993): DNA mismatch repair protein MSH6 [K08737]
102952864: cytochrome c-like [K08738]
102960081: cytochrome c [K08738]
102966744: cytochrome c 2-like [K08738]
TGFA (102956554): transforming growth factor alpha [K08774]
ARAF (102956086): A-Raf proto-oncogene, serine/threonine kinase [K08845; EC 2.7.11.1]
AREG (102954670): amphiregulin [K09782]
EREG (102967796): epiregulin [K09784]
PMAIP1 (102958923): phorbol-12-myristate-13-acetate-induced protein 1 [K10131]
BBC3 (102955464): BCL2 binding component 3 [K10132]
DDB2 (102961097): damage specific DNA binding protein 2 [K10140]
TGFB1 (102951285): transforming growth factor beta 1 [K13375]
TGFB2 (102951894): transforming growth factor beta 2 [K13376]
TGFB3 (102949760): transforming growth factor beta 3 [K13377]
BAK1 (102970767): BCL2 antagonist/killer 1 [K14021]
BCL2L11 (102956471): BCL2 like 11 [K16341]
SMAD3 (102971888): SMAD family member 3 [K23605]
